Organism: Jiangella ureilytica. Proteins placed by automatic annotation (unreviewed entries).

Sub-pathway: S-adenosyl-L-methionine from L-methionine
Step 1 of 1: methionine adenosyltransferase (EC 2.5.1.6). Genes: metK (E1212_27265, A0A4V2XVQ3)
  L-methionine + ATP + H2O = S-adenosyl-L-methionine + phosphate + diphosphate [RHEA:21080]

Pathway: S-adenosyl-L-methionine biosynthesis (amino-acid biosynthesis) in Jiangella ureilytica.
